# Biosynthesis of various plant secondary metabolites - Vibrio sp. EJY3
KEGG pathway vej00999
Organism: Vibrio sp. EJY3 (Prokaryotes > Bacteria > other Gammaproteobacteria > Vibrio)
Genes are placed on KEGG's reference pathway by orthology. The organism may not use every step.
Class: Metabolism > Biosynthesis of other secondary metabolites

Reactions:
* L-Methionine => S-Adenosyl-L-methionine. Orthophosphate + Diphosphate + S-Adenosyl-L-methionine <=> ATP + L-Methionine + H2O (R00177, EC 2.5.1.6). Catalysed by S-adenosylmethionine synthetase: VEJY3_08510, VEJY3_09090, VEJY3_13405.
* cis-beta-D-Glucosyl-2-hydroxycinnamate => cis-2-Hydroxycinnamate. cis-beta-D-Glucosyl-2-hydroxycinnamate + H2O <=> cis-2-Hydroxycinnamate + D-Glucose (R04998, EC 3.2.1.21). Catalysed by beta-glucosidase: VEJY3_18651, VEJY3_22251.
* 3-Dehydroshikimate => 3,5-Dehydroshikimate. 3-Dehydroshikimate + NADP+ <=> 3,5-Dehydroshikimate + NADPH + H+ (R12885, EC 1.1.1.25). Catalysed by shikimate dehydrogenase: aroE (VEJY3_15275).
